Sterol Biosynthesis in Chryseobacterium arachidis DSM 27619
Subsystem of EMBL GEMs Chryseobacterium arachidis DSM 27619, a genome-scale metabolic model of Chryseobacterium arachidis DSM 27619. It holds 3 reactions and 1 gene.
The model file names no subsystems; reactions are grouped by the subsystem or pathway that their identifiers have in BiGG, VMH, KEGG or MetaCyc, so a group may be only a fragment of its pathway.

1. Mevalonate kinase  utp (MEVK4), EC 2.7.1.36
   UTP + R Mevalonate -> H+ + UDP + R 5 Phosphomevalonate  (cytosol)

2. Phosphomevalonate kinase (PMEVK), EC 2.7.4.2
   ATP + R 5 Phosphomevalonate -> ADP + R 5 Diphosphomevalonate  (cytosol)

3. Diphosphomevalonate decarboxylase (DPMVD), EC 4.1.1.33
   ATP + R 5 Diphosphomevalonate -> ADP + CO2 + Isopentenyl diphosphate + Phosphate  (cytosol)
   Genes: WP_072952779.1